Carbohydrate-active enzymes of one genome, by CAZy family (locus or protein name [GenBank protein]).
Glycoside Hydrolases (GH) in 96 proteins; GlycosylTransferases (GT) in 48 proteins; Polysaccharide Lyases (PL) in 3 proteins; Carbohydrate Esterases (CE) in 6 proteins; Carbohydrate-Binding Modules (CBM) in 16 proteins

GH2
  AC028_00970 [AMV05564.1]
  AC028_08825 [AMV09196.1]
  AC028_12675 [AMV07564.1]
  AC028_09725 [AMV07046.1]
  AC028_01930 [AMV05731.1]
GH3
  AC028_00975 [AMV05565.1]
  AC028_03660 [AMV06033.1]
  AC028_14915 [AMV07955.1]
  AC028_16900 [AMV08300.1]
  AC028_13025 [AMV07620.1]
GH4
  AC028_00995 [AMV05567.1]
GH5
  AC028_06790 [AMV06564.1]
  AC028_16915 [AMV08302.1]
  AC028_06800 [AMV06565.1]
  AC028_06785 [AMV06563.1]
  AC028_05810 [AMV06405.1]
GH5+CBM2
  AC028_09270 [AMV06963.1]
GH8
  AC028_02915 [AMV05903.1]
GH9
  AC028_20040 [AMV08844.1]
GH10
  AC028_08850 [AMV06897.1]
  AC028_08820 [AMV09195.1]
GH12
  AC028_02875 [AMV05895.1]
GH13
  AC028_04780 [AMV06233.1]
  AC028_07445 [AMV06674.1]
  AC028_10170 [AMV09225.1]
  AC028_20455 (fragment) [AMV08912.1]
  AC028_04775 [AMV06232.1]
  AC028_15285 [AMV08017.1]
GH15
  AC028_11945 [AMV07433.1]
  AC028_01655 [AMV05684.1]
  AC028_04415 [AMV06171.1]
GH16
  AC028_12525 [AMV07539.1]
GH18
  AC028_00960 [AMV05562.1]
GH20
  AC028_00965 [AMV05563.1]
GH23
  AC028_19685 [AMV08784.1]
  AC028_03140 [AMV05942.1]
GH23+CBM50
  AC028_20870 [AMV08985.1]
  AC028_11495 [AMV07354.1]
GH28
  AC028_09495 [AMV07005.1]
  AC028_19395 [AMV08730.1]
GH29
  AC028_00955 [AMV05561.1]
  AC028_12665 [AMV07562.1]
GH30
  AC028_10850 (fragment) [AMV07246.1]
  AC028_10855 [AMV07247.1]
  AC028_11940 [AMV07432.1]
GH31
  AC028_16800 [AMV09309.1]
GH33
  AC028_01030 [AMV05574.1]
GH35
  AC028_01010 [AMV05570.1]
  AC028_16795 [AMV08282.1]
  AC028_20170 [AMV08865.1]
GH37
  AC028_09230 (TreA) [AMV06957.1]
GH43
  AC028_20135 [AMV08861.1]
  AC028_08870 [AMV06901.1]
GH43+CBM91
  AC028_08725 [AMV09192.1]
  AC028_07150 [AMV06622.1]
  AC028_04830 [AMV06242.1]
  AC028_12470 [AMV07528.1]
GH51
  AC028_12530 [AMV07540.1]
GH53
  AC028_06945 [AMV06589.1]
  AC028_12680 [AMV07565.1]
GH67
  AC028_08710 [AMV06877.1]
GH73
  AC028_17820 (FlgJ) [AMV08459.1]
GH74
  AC028_16785 [AMV08281.1]
GH77
  AC028_07440 [AMV06673.1]
GH89
  AC028_09730 [AMV07047.1]
GH92
  AC028_01005 [AMV05569.1]
  AC028_11955 [AMV07435.1]
  AC028_15400 [AMV08039.1]
GH94
  AC028_07085 [AMV09166.1]
GH95
  AC028_19250 [AMV08701.1]
  AC028_16805 [AMV08283.1]
GH97
  AC028_01935 [AMV05732.1]
  AC028_04725 (fragment) [AMV06224.1]
GH98+CBM35
  AC028_10285 (fragment) [AMV07146.1]
GH103
  AC028_09500 [AMV07006.1]
  AC028_06240 [AMV06474.1]
  AC028_18535 [AMV08579.1]
GH108
  AC028_15970 [AMV08144.1]
GH113
  AC028_02945 [AMV05909.1]
GH115
  AC028_07090 [AMV06612.1]
GH121
  AC028_20140 [AMV09346.1]
GH125
  AC028_01000 [AMV05568.1]
GH144
  AC028_18985 [AMV08655.1]
GH146
  AC028_20120 [AMV08858.1]
GH158
  AC028_10145 [AMV07122.1]
GH186
  AC028_06180 [AMV09150.1]
GHnc
  AC028_21475 [AMV09389.1]
  AC028_14220 [AMV07832.1]
  AC028_09060 [AMV06932.1]
  AC028_11685 [AMV07389.1]
  AC028_09505 [AMV07007.1]
GT1
  AC028_12770 [AMV07578.1]
  AC028_20305 [AMV08886.1]
GT2
  AC028_00835 [AMV05539.1]
  AC028_04440 [AMV06176.1]
  AC028_02965 [AMV05913.1]
  AC028_13815 [AMV07757.1]
  AC028_02955 [AMV05911.1]
  AC028_20315 [AMV08887.1]
  AC028_18655 [AMV08597.1]
  AC028_11625 [AMV07377.1]
  AC028_13370 [AMV07682.1]
  AC028_09290 [AMV06967.1]
  AC028_02925 [AMV05905.1]
  AC028_12830 [AMV07588.1]
  AC028_16395 [AMV08211.1]
GT2+GT2
  AC028_17680 [AMV08435.1]
GT2+GTnc
  AC028_01135 [AMV05592.1]
GT4
  AC028_02780 [AMV05882.1]
  AC028_20370 [AMV08897.1]
  AC028_11365 [AMV07337.1]
  AC028_16425 [AMV08217.1]
  AC028_13685 [AMV07735.1]
  AC028_16430 [AMV08218.1]
GT4+GT4
  AC028_14400 [AMV07862.1]
  AC028_14425 [AMV07865.1]
GT5
  AC028_07425 [AMV06670.1]
GT9
  AC028_11535 [AMV07361.1]
GT19
  AC028_14720 [AMV07920.1]
GT20
  AC028_01660 [AMV05685.1]
GT25
  AC028_05085 [AMV06289.1]
GT26
  AC028_20345 [AMV08892.1]
GT28
  AC028_10080 [AMV07110.1]
GT30
  AC028_02765 [AMV05879.1]
GT32
  AC028_20005 [AMV08838.1]
GT41
  AC028_10900 [AMV07255.1]
GT51
  AC028_01130 [AMV05591.1]
  AC028_00840 [AMV05540.1]
  AC028_02360 [AMV05802.1]
  AC028_11765 [AMV07402.1]
GT70
  AC028_20355 [AMV08894.1]
GT94
  AC028_20365 [AMV08896.1]
GT119
  AC028_10075 [AMV07109.1]
  AC028_09490 [AMV07004.1]
GT121
  AC028_13365 [AMV07681.1]
  AC028_02775 [AMV05881.1]
GTnc
  AC028_09850 [AMV07069.1]
  AC028_02995 [AMV05919.1]
PL1
  AC028_00555 [AMV05491.1]
PL3
  AC028_08950 (fragment) [AMV09201.1]
PL4
  AC028_02870 [AMV05894.1]
CE4
  AC028_05555 [AMV06366.1]
CE9
  AC028_09760 [AMV07053.1]
CE11
  AC028_10110 [AMV07116.1]
CE12
  AC028_04855 [AMV06247.1]
CE20
  AC028_08715 [AMV06878.1]
  AC028_16790 [AMV09308.1]
CBM32
  AC028_18965 [AMV08651.1]
CBM48+GH13
  AC028_07455 [AMV06676.1]
  AC028_07430 [AMV06671.1]
  AC028_04785 [AMV06234.1]
  AC028_01805 [AMV05711.1]
  AC028_07435 [AMV06672.1]
CBM50
  AC028_13340 [AMV07676.1]
  AC028_16570 [AMV09305.1]

Name of this entry: Xanthomonas citri pv. aurantifolii 1566.